EMBL GEMs Desulfuromonas acetoxidans DSM 684: Valine, leucine, and isoleucine metabolism
Organism: Desulfuromonas acetoxidans DSM 684
15 reactions and 12 genes.
The model file names no subsystems; reactions are grouped by the subsystem or pathway that their identifiers have in BiGG, VMH, KEGG or MetaCyc, so a group may be only a fragment of its pathway.

1. Acetolactate synthase, EC 2.2.1.6
   H+ + 2 Pyruvate => (S)-2-Acetolactate + CO2  (cytosol)
   Genes: (WP_005997392.1 and WP_005997393.1) or (WP_005998088.1 and WP_005998089.1)

2. Ketol-acid reductoisomerase (2,3-dihydroxy-3-methylbutanoate), EC 1.1.1.86
   (R)-2,3-Dihydroxy-3-methylbutanoate + Nicotinamide adenine dinucleotide phosphate <=> (S)-2-Acetolactate + H+ + Nicotinamide adenine dinucleotide phosphate - reduced  (cytosol)
   Genes: WP_006002038.1

3. Dihydroxy-acid dehydratase (2,3-dihydroxy-3-methylbutanoate), EC 4.2.1.9
   (R)-2,3-Dihydroxy-3-methylbutanoate => 3-Methyl-2-oxobutanoate + H2O  (cytosol)
   Genes: WP_005998090.1

4. 2-isopropylmalate synthase, EC 2.3.3.13
   3-Methyl-2-oxobutanoate + Acetyl-CoA + H2O => 3-Carboxy-3-hydroxy-4-methylpentanoate + Coenzyme A + H+  (cytosol)
   Genes: WP_005998085.1

5. 2-isopropylmalate hydratase, EC 4.2.1.33
   2-Isopropylmaleate + H2O <=> 3-Carboxy-3-hydroxy-4-methylpentanoate  (cytosol)
   Genes: WP_005998083.1 and WP_005998084.1

6. Valine transaminase, EC 2.6.1.6
   2-Oxoglutarate + L-Valine <=> 3-Methyl-2-oxobutanoate + L-Glutamate  (cytosol)
   Genes: WP_006002472.1

7. Isoleucine transaminase, EC 2.6.1.42
   2-Oxoglutarate + L-Isoleucine <=> (S)-3-Methyl-2-oxopentanoate + L-Glutamate  (cytosol)
   Genes: WP_006002472.1

8. Leucine transaminase, EC 2.6.1.67
   2-Oxoglutarate + L-Leucine <=> 4-Methyl-2-oxopentanoate + L-Glutamate  (cytosol)
   Genes: WP_006002472.1

9. 3-isopropylmalate dehydrogenase, EC 1.1.1.85
   3-Carboxy-2-hydroxy-4-methylpentanoate + Nicotinamide adenine dinucleotide => 3-Carboxy-4-methyl-2-oxopentanoate + H+ + Nicotinamide adenine dinucleotide - reduced  (cytosol)
   Genes: WP_005998082.1

10. 2-Oxo-4-methyl-3-carboxypentanoate decarboxylation, EC 1.1.1.85
   3-Carboxy-4-methyl-2-oxopentanoate + H+ => 4-Methyl-2-oxopentanoate + CO2  (cytosol)
   Genes: none (spontaneous)

11. 3-isopropylmalate dehydratase, EC 4.2.1.33
   3-Carboxy-2-hydroxy-4-methylpentanoate <=> 2-Isopropylmaleate + H2O  (cytosol)
   Genes: WP_005998083.1 and WP_005998084.1

12. L-threonine deaminase, EC 4.3.1.19
   L-Threonine => 2-Oxobutanoate + Ammonium  (cytosol)
   Genes: WP_040367005.1

13. 2-aceto-2-hydroxybutanoate synthase, EC 2.2.1.6
   2-Oxobutanoate + H+ + Pyruvate => (S)-2-Aceto-2-hydroxybutanoate + CO2  (cytosol)
   Genes: (WP_005997392.1 and WP_005997393.1) or (WP_005998088.1 and WP_005998089.1)

14. Ketol-acid reductoisomerase (2-Acetolactate), EC 1.1.1.86
   (S)-2-Aceto-2-hydroxybutanoate + H+ + Nicotinamide adenine dinucleotide phosphate - reduced <=> (R)-2,3-Dihydroxy-3-methylpentanoate + Nicotinamide adenine dinucleotide phosphate  (cytosol)
   Genes: WP_006002038.1

15. Dihydroxy-acid dehydratase (2,3-dihydroxy-3-methylpentanoate), EC 4.2.1.9
   (R)-2,3-Dihydroxy-3-methylpentanoate => (S)-3-Methyl-2-oxopentanoate + H2O  (cytosol)
   Genes: WP_005998090.1

Genes: WP_005997392.1, WP_005997393.1, WP_005998088.1, WP_005998089.1, WP_005998090.1, WP_006002472.1, WP_005998082.1, WP_005998083.1, WP_005998084.1, WP_005998085.1, WP_006002038.1, WP_040367005.1